Phosphatidylethanolamine biosynthesis in Medioppia subpectinata

Class: Phospholipid metabolism. Proteins placed by automatic annotation (unreviewed entries).

Other members. Genes: OSB1V03_LOCUS5063 (A0A7R9KM58), OSB1V03_LOCUS13561 (A0A7R9L1N9), OSB1V03_LOCUS22779 (A0A7R9LZK5), OSB1V03_LOCUS4334 (A0A7R9PX17), OSB1V03_LOCUS10486 (A0A7R9Q2P8)
